MapMan bin: Phytohormone action > brassinosteroid > biosynthesis > steroid 22-alpha-hydroxylase (DWF4)
Species: Cucumis sativus
Database: MapMan bin assignment (MapMan store resource 536)
Identifier: 11.3.1.1
Parent bin: Phytohormone action > brassinosteroid > biosynthesis

Genes assigned to this bin (1):
- csav3_4g005090
